# Protein modification > phosphorylation > CMGC protein kinase superfamily

Organism: Malus domestica
Source: MapMan bin assignment (PLAZA 5.0)

Protein modification > phosphorylation > CMGC protein kinase superfamily > CDK protein kinase families (40):
MD00G1064000 MD00G1110700 MD01G1014800 MD02G1048200 MD02G1062700 MD02G1248900 MD03G1227900 MD04G1037600 MD04G1216500 MD05G1032700 MD06G1002500 MD06G1134300 MD06G1147400 MD06G1147600 MD06G1198100 MD06G1222900 MD07G1067400 MD08G1214900 MD08G1244800 MD09G1056500 MD09G1246500 MD10G1033600 MD11G1247100 MD12G1195200 MD12G1233100
MD13G1113400 MD13G1173900 MD14G1150700 MD14G1161600 MD14G1205700 MD14G1232000 MD15G1137900 MD15G1190500 MD15G1318300 MD15G1336200 MD15G1397900 MD15G1439900 MD16G1112700 MD17G1054000 MD17G1239400

Protein modification > phosphorylation > CMGC protein kinase superfamily > protein kinase (CLK/LAMMER) (7):
MD15G1099600, MD13G1103300, MD14G1169100, MD16G1103500, MD13G1103400, MD06G1164200, MD12G1136400

Protein modification > phosphorylation > CMGC protein kinase superfamily > protein kinase (DYRK) (8):
MD01G1153300 MD01G1239700 MD06G1234900 MD07G1222300 MD07G1311600 MD13G1043800 MD14G1242100 MD16G1044600

Protein modification > phosphorylation > CMGC protein kinase superfamily > protein kinase (GSK) (13):
- MD12G1202200
- MD05G1297500
- MD07G1127000
- MD17G1279400
- MD17G1265100
- MD08G1243600
- MD09G1030000
- MD09G1236300
- MD10G1277200
- MD15G1437800
- MD04G1189400
- MD01G1050100
- MD09G1287200

Protein modification > phosphorylation > CMGC protein kinase superfamily > protein kinase (SRPK) (5):
MD02G1114500, MD03G1130900, MD11G1153400, MD12G1100800, MD15G1230200

Protein modification > phosphorylation > CMGC protein kinase superfamily > protein kinase (MAPK) (24):
MD00G1111900 MD01G1069100 MD02G1004000 MD02G1140700 MD03G1107700 MD03G1108500 MD03G1251600 MD06G1089500 MD06G1230300 MD08G1025900 MD09G1151800 MD11G1094600 MD11G1120700 MD11G1121500 MD11G1272700 MD13G1024800 MD13G1181100 MD14G1110400 MD14G1234900 MD15G1022600 MD15G1147300 MD15G1253700 MD16G1181800 MD17G1139400

Protein modification > phosphorylation > CMGC protein kinase superfamily > protein kinase (RCK) (9):
MD00G1001400, MD04G1058900, MD04G1059300, MD04G1059800, MD04G1061700, MD04G1061800, MD05G1169100, MD06G1014800, MD10G1157400

Protein modification > phosphorylation > CMGC protein kinase superfamily > protein kinase (STN) (3):
MD12G1190500, MD13G1046400, MD04G1176200

Protein modification > phosphorylation > CMGC protein kinase superfamily > CK-II protein kinase heterodimer (12):
- MD07G1094900
- MD07G1240200
- MD15G1293600
- MD02G1182400
- MD15G1072400
- MD02G1221400
- MD01G1173300
- MD15G1295000
- MD08G1087400
- MD06G1044800
- MD02G1183300
- MD04G1054100

Identifier: 18.4.3
Parent bin: Protein modification > phosphorylation
Child terms with annotated genes: Protein modification > phosphorylation > CMGC protein kinase superfamily > CDK protein kinase families (40); Protein modification > phosphorylation > CMGC protein kinase superfamily > protein kinase (CLK/LAMMER) (7); Protein modification > phosphorylation > CMGC protein kinase superfamily > protein kinase (DYRK) (8); Protein modification > phosphorylation > CMGC protein kinase superfamily > protein kinase (GSK) (13); Protein modification > phosphorylation > CMGC protein kinase superfamily > protein kinase (SRPK) (5); Protein modification > phosphorylation > CMGC protein kinase superfamily > protein kinase (MAPK) (24); Protein modification > phosphorylation > CMGC protein kinase superfamily > protein kinase (RCK) (9); Protein modification > phosphorylation > CMGC protein kinase superfamily > protein kinase (STN) (3); Protein modification > phosphorylation > CMGC protein kinase superfamily > CK-II protein kinase heterodimer (12)
